DTDP-L-rhamnose biosynthesis in Rugamonas rubra

Class: Carbohydrate biosynthesis. Proteins placed by automatic annotation (unreviewed entries).

Member: dTDP-4-dehydrorhamnose 3,5-epimerase (EC 5.1.3.13). Genes: SAMN02982985_00309 (A0A1I4HYP0)
  dTDP-4-dehydro-6-deoxy-alpha-D-glucose = dTDP-4-dehydro-beta-L-rhamnose [RHEA:16969]
Member: dTDP-4-dehydrorhamnose reductase (EC 1.1.1.133). Genes: SAMN02982985_00310 (A0A1I4I001)
  dTDP-beta-L-rhamnose + NADP(+) = dTDP-4-dehydro-beta-L-rhamnose + NADPH + H(+) [RHEA:21796]
